DTTP biosynthesis in Nitrosospira multiformis ATCC 25196

Class: Pyrimidine metabolism. Proteins placed by automatic annotation (unreviewed entries).

Member: thymidylate synthase (EC 2.1.1.45). Genes: thyA (Nmul_A1962, Q2Y7L4)
  dUMP + (6R)-5,10-methylene-5,6,7,8-tetrahydrofolate = 7,8-dihydrofolate + dTMP [RHEA:12104]
